Cobalamine/B12 biosynthesis in Escherichia coli K-12 sub MG1655

Genome GCF_000005845.2 (Gammaproteobacteria); 5 of 24 orthologous groups present.

- CysG, Uroporphyrinogen-III C-methyltransferase (COG0007; EC 2.1.1.107): b3368 (NP_417827.1, 457 aa)
- BtuR, ATP:corrinoid adenosyltransferase (COG2109; EC 2.5.1.17): b1270 (NP_415786.1, 196 aa)
- CobU, Adenosyl cobinamide kinase/adenosyl cobinamide phosphate guanylyltransferase (COG2087; EC 2.7.7.62;EC 2.7.1.156): b1993 (NP_416497.1, 181 aa)
- CobS, Cobalamin synthase CobS (adenosylcobinamide-GDP ribazoletransferase) (COG0368; EC 2.7.8.26): b1992 (NP_416496.1, 247 aa)
- CobT, NaMN:DMB phosphoribosyltransferase (COG2038; EC 2.4.2.21): b1991 (NP_416495.1, 359 aa)
Not found in this genome: CobF (COG2243), CobJ (COG1010), CobM (COG2875), CobK (COG2099), CobL (COG2241), CobL (COG2242), CobH (COG2082), CobB (COG1797), CobN (COG1429), CobT2 (COG4547), PduO (COG2096), CobQ (COG1492), CbiB (COG1270), CobY (COG2266), CbiK (COG4822), SirB (COG2138), CbiG (COG2073), CbiD (COG1903), CbiZ (COG1865)
